A KEGG organism pathway
Organism: Plasmodium yoelii (Eukaryotes > Protists > Alveolates > Apicomplexans)
The steps and any description are KEGG's general ones. This genome's genes are matched to them by orthology.

Genes:
* PY17X_0610800: uncharacterized protein [K05657]
* PY17X_1241000: ABC transporter B family member 1, putative [K05658; EC 7.6.2.2]

The pathway described above: ABC transporters - Plasmodium yoelii
KEGG pathway pyo02010
Class: Environmental Information Processing > Membrane transport

The ATP-binding cassette (ABC) transporters form one of the largest known protein families, and are widespread in bacteria, archaea, and eukaryotes. They couple ATP hydrolysis to active transport of a wide variety of substrates such as ions, sugars, lipids, sterols, peptides, proteins, and drugs. The structure of a prokaryotic ABC transporter usually consists of three components; typically two integral membrane proteins each having six transmembrane segments, two peripheral proteins that bind and hydrolyze ATP, and a periplasmic (or lipoprotein) substrate-binding protein. Many of the genes for the three components form operons as in fact observed in many bacterial and archaeal genomes. On the other hand, in a typical eukaryotic ABC transporter, the membrane spanning protein and the ATP-binding protein are fused, forming a multi-domain protein with the membrane-spanning domain (MSD) and the nucleotide-binding domain (NBD).
